Ligand: APOC1
Organism: Macaca mulatta

Receptors in cell-cell communication lists:
VLDLR: listed by ConnectomeDB2025; inferred from the human pair; PMID 10024503